Lipid-A-precursor biosynthesis

Organism: Eragrostis tef
Source: Plant Reactome R-ETE-1119323

Inferred computationally, by protein orthology, from the curated rice pathway; names of forms and residue numbers follow that pathway's proteins.

Parent pathway: Fatty acid and lipid metabolism

Steps:

Reaction 1: Lipid-A-disaccharide synthase
Equation: 2,3-bis(3-hydroxymyristoyl)-beta-D-glucosaminyl 1-phosphate + UDP-2,3-bis(3-hydroxymyristoyl)glucosamine -> lipid A disaccharide + UDP
Compartment: cytosol
Catalysed by: Homologues of lipid-A-disaccharide synthase family protein (LOC_OS01G54900.1), lipid-A-disaccharide synthase activity (EC 2.4.1.182)
Where:
  2,3-bis(3-hydroxymyristoyl)-beta-D-glucosaminyl 1-phosphate = lipid X
  UDP-2,3-bis(3-hydroxymyristoyl)glucosamine = UDP-2,3-bis(3-hydroxytetradecanoyl)-D-glucosamine
  lipid A disaccharide = 2,3,2',3'-tetrakis(3-hydroxytetradecanoyl)-alpha-D-glucosaminyl-1,6-beta-D-glucosamine 1-phosphate
  Homologues of lipid-A-disaccharide synthase family protein (LOC_OS01G54900.1) = any of Et_3B_029386, Et_3A_025006

Genes (2): Et_3A_025006, Et_3B_029386